MapMan bin: Protein modification > phosphorylation > TKL protein kinase superfamily > protein kinase (Crinkly-like)
Species: Daucus carota
Database: MapMan bin assignment (PLAZA 5.0)
Identifier: 18.4.1.26
Parent bin: Protein modification > phosphorylation > TKL protein kinase superfamily

Genes assigned to this bin (6):
- DCAR_028458
- DCAR_011812
- DCAR_024823
- DCAR_014394
- DCAR_019108
- DCAR_020837
